Folate biosynthesis - Paraglaciecola mesophila
KEGG pathway pmes00790
Organism: Paraglaciecola mesophila (Prokaryotes > Bacteria > other Gammaproteobacteria > Paraglaciecola)
Projected from a reference pathway through KEGG orthologs, so not all of it need apply to this organism.
Class: Metabolism > Metabolism of cofactors and vitamins

[Tetrahydrofolate biosynthesis, GTP => THF (module M00126, complete in this genome)]
1) GTP => Formamidopyrimidine nucleoside triphosphate. GTP + H2O <=> Formamidopyrimidine nucleoside triphosphate (R00428, EC 3.5.4.16). Catalysed by GTP cyclohydrolase IA: FX988_02027; GTP cyclohydrolase IB: FX988_02976.
2) Formamidopyrimidine nucleoside triphosphate => 2,5-Diaminopyrimidine nucleoside triphosphate. Formamidopyrimidine nucleoside triphosphate + H2O <=> 2,5-Diaminopyrimidine nucleoside triphosphate + Formate (R05046, EC 3.5.4.16). Catalysed by GTP cyclohydrolase IA: FX988_02027; GTP cyclohydrolase IB: FX988_02976.
3) 2,5-Diaminopyrimidine nucleoside triphosphate <=> 2,5-Diamino-6-(5'-triphosphoryl-3',4'-trihydroxy-2'-oxopentyl)-amino-4-oxopyrimidine (R05048, EC 3.5.4.16). Catalysed by GTP cyclohydrolase IA: FX988_02027; GTP cyclohydrolase IB: FX988_02976.
4) 2,5-Diamino-6-(5'-triphosphoryl-3',4'-trihydroxy-2'-oxopentyl)-amino-4-oxopyrimidine => 7,8-Dihydroneopterin 3'-triphosphate. 7,8-Dihydroneopterin 3'-triphosphate + H2O <=> 2,5-Diamino-6-(5'-triphosphoryl-3',4'-trihydroxy-2'-oxopentyl)-amino-4-oxopyrimidine (R04639, EC 3.5.4.16). Catalysed by GTP cyclohydrolase IA: FX988_02027; GTP cyclohydrolase IB: FX988_02976.
5) 7,8-Dihydroneopterin 3'-triphosphate => Dihydroneopterin phosphate. 7,8-Dihydroneopterin 3'-triphosphate + H2O <=> Dihydroneopterin phosphate + Diphosphate (R04638, EC 3.6.1.67). Catalysed by dihydroneopterin triphosphate diphosphatase: FX988_03968.
6) Dihydroneopterin phosphate => 7,8-Dihydroneopterin. Reaction R04621. No gene is listed for this step.
Alternative to steps 5-6: 7,8-Dihydroneopterin 3'-triphosphate => 7,8-Dihydroneopterin. 7,8-Dihydroneopterin 3'-triphosphate + 3 H2O <=> 7,8-Dihydroneopterin + 3 Orthophosphate (R04620, EC 3.1.3.1). Catalysed by alkaline phosphatase: FX988_00154, FX988_00155, FX988_01486; alkaline phosphatase D: FX988_01871.
7) 7,8-Dihydroneopterin => 6-(Hydroxymethyl)-7,8-dihydropterin. 7,8-Dihydroneopterin <=> Glycolaldehyde + 6-(Hydroxymethyl)-7,8-dihydropterin (R03504, EC 4.1.2.25). Catalysed by 7,8-dihydroneopterin aldolase/epimerase/oxygenase: FX988_01680.
8) 6-(Hydroxymethyl)-7,8-dihydropterin => 6-Hydroxymethyl-7,8-dihydropterin diphosphate. ATP + 6-(Hydroxymethyl)-7,8-dihydropterin <=> AMP + 6-Hydroxymethyl-7,8-dihydropterin diphosphate (R03503, EC 2.7.6.3). Catalysed by 2-amino-4-hydroxy-6-hydroxymethyldihydropteridine diphosphokinase: FX988_03002, FX988_01679.
9) From the product of step 7: 6-(Hydroxymethyl)-7,8-dihydropterin => Dihydropteroate. 6-(Hydroxymethyl)-7,8-dihydropterin + 4-Aminobenzoate <=> Dihydropteroate + H2O (R03066, EC 2.5.1.15). Catalysed by dihydropteroate synthase: FX988_01060.
10) From the product of step 8: 6-Hydroxymethyl-7,8-dihydropterin diphosphate => Dihydropteroate. 6-Hydroxymethyl-7,8-dihydropterin diphosphate + 4-Aminobenzoate <=> Diphosphate + Dihydropteroate (R03067, EC 2.5.1.15). Catalysed by dihydropteroate synthase: FX988_01060.
11) Dihydropteroate => Dihydrofolate. ATP + Dihydropteroate + L-Glutamate <=> ADP + Orthophosphate + Dihydrofolate (R02237, EC 6.3.2.12, 6.3.2.17). Catalysed by dihydrofolate synthase / folylpolyglutamate synthase: FX988_01025.
12) Dihydrofolate <=> Tetrahydrofolate. Tetrahydrofolate + NAD+ <=> Dihydrofolate + NADH + H+ (R00936, EC 1.5.1.3). Catalysed by dihydrofolate reductase: FX988_03178. Alternatively: Tetrahydrofolate + NADP+ <=> Dihydrofolate + NADPH + H+ (R00939, EC 1.5.1.3). Catalysed by dihydrofolate reductase: FX988_03178.

[Molybdenum cofactor biosynthesis, GTP => molybdenum cofactor (module M00880, complete in this genome)]
1) GTP => (8S)-3',8-Cyclo-7,8-dihydroguanosine 5'-triphosphate. GTP + S-Adenosyl-L-methionine + Reduced acceptor <=> (8S)-3',8-Cyclo-7,8-dihydroguanosine 5'-triphosphate + 5'-Deoxyadenosine + L-Methionine + Acceptor (R09394, EC 4.1.99.22). Catalysed by GTP 3',8-cyclase: FX988_00412.
2) (8S)-3',8-Cyclo-7,8-dihydroguanosine 5'-triphosphate => Precursor Z. (8S)-3',8-Cyclo-7,8-dihydroguanosine 5'-triphosphate + H2O <=> Precursor Z + Diphosphate (R11372, EC 4.6.1.17). Catalysed by cyclic pyranopterin monophosphate synthase: FX988_00415.
3) Precursor Z => Molybdopterin. Precursor Z + 2 Thiocarboxy-[sulfur-carrier protein] <=> Molybdopterin + 2 Sulfur-carrier protein (R09395, EC 2.8.1.12). Catalysed by molybdopterin synthase catalytic subunit: FX988_00417.
4) Molybdopterin => Adenylated molybdopterin. ATP + Molybdopterin <=> Diphosphate + Adenylated molybdopterin (R09726, EC 2.7.7.75). Catalysed by molybdopterin adenylyltransferase: FX988_00414.
5) Adenylated molybdopterin => Molybdoenzyme molybdenum cofactor. Adenylated molybdopterin + Molybdate <=> Molybdoenzyme molybdenum cofactor + AMP + H2O (R09735, EC 2.10.1.1). Catalysed by molybdopterin molybdotransferase: FX988_00223.

[PreQ1 biosynthesis, GTP => 7-Aminomethyl-7-deazaguanine (module M00988, partly present)]
1) GTP => Formamidopyrimidine nucleoside triphosphate. Reaction R00428 (FX988_02027, FX988_02976), as in step 1 of module M00126.
2) Formamidopyrimidine nucleoside triphosphate => 2,5-Diaminopyrimidine nucleoside triphosphate. Reaction R05046 (FX988_02027, FX988_02976), as in step 2 of module M00126.
3) 2,5-Diaminopyrimidine nucleoside triphosphate => 2,5-Diamino-6-(5'-triphosphoryl-3',4'-trihydroxy-2'-oxopentyl)-amino-4-oxopyrimidine. Reaction R05048 (FX988_02027, FX988_02976), as in step 3 of module M00126.
4) 2,5-Diamino-6-(5'-triphosphoryl-3',4'-trihydroxy-2'-oxopentyl)-amino-4-oxopyrimidine => 7,8-Dihydroneopterin 3'-triphosphate. Reaction R04639 (FX988_02027, FX988_02976), as in step 4 of module M00126.
5) 7,8-Dihydroneopterin 3'-triphosphate => 6-Carboxy-5,6,7,8-tetrahydropterin. Reaction R09959. No gene is listed for this step.
6) 6-Carboxy-5,6,7,8-tetrahydropterin => 7-Carboxy-7-carbaguanine. 6-Carboxy-5,6,7,8-tetrahydropterin <=> 7-Carboxy-7-carbaguanine + Ammonia (R10002, EC 4.3.99.3). Catalysed by 7-carboxy-7-deazaguanine synthase: FX988_03955.
7) 7-Carboxy-7-carbaguanine => 7-Cyano-7-carbaguanine. 2 ATP + Ammonia + 7-Carboxy-7-carbaguanine <=> 2 AMP + 2 Diphosphate + 7-Cyano-7-carbaguanine (R09978, EC 6.3.4.20). Catalysed by 7-cyano-7-deazaguanine synthase: FX988_03954.
8) 7-Cyano-7-carbaguanine => 7-Aminomethyl-7-carbaguanine. 7-Aminomethyl-7-carbaguanine + 2 NADP+ <=> 7-Cyano-7-carbaguanine + 2 NADPH + 2 H+ (R07605, EC 1.7.1.13). Catalysed by 7-cyano-7-deazaguanine reductase: FX988_03716.

[Further reactions]
GTP => 2,5-Diamino-6-(5-phospho-D-ribosylamino)pyrimidin-4(3H)-one. GTP + 4 H2O <=> Formate + 2,5-Diamino-6-(5-phospho-D-ribosylamino)pyrimidin-4(3H)-one + 2 Orthophosphate (R00425, EC 3.5.4.25). Catalysed by GTP cyclohydrolase II: FX988_02263; 3,4-dihydroxy 2-butanone 4-phosphate synthase / GTP cyclohydrolase II: FX988_01390.
7,8-Dihydroneopterin 3'-triphosphate <=> 7,8-Dihydromonapterin 3'-triphosphate (R11082, EC 5.1.99.7). Catalysed by D-erythro-7,8-dihydroneopterin triphosphate epimerase: FX988_04013.
7,8-Dihydroneopterin => 7,8-Dihydroxanthopterin. 7,8-Dihydroneopterin + Oxygen <=> 7,8-Dihydroxanthopterin + Formate + Glycolaldehyde (R11037, EC 1.13.11.81). Catalysed by 7,8-dihydroneopterin aldolase/epimerase/oxygenase: FX988_01680.
7,8-Dihydroneopterin <=> 7,8-Dihydromonapterin (R11073, EC 5.1.99.8). Catalysed by 7,8-dihydroneopterin aldolase/epimerase/oxygenase: FX988_01680.
Dihydrofolate <=> Folate. Dihydrofolate + NAD+ <=> Folate + NADH + H+ (R02235, EC 1.5.1.3). Catalysed by dihydrofolate reductase: FX988_03178.
Folate => Tetrahydrofolate. Tetrahydrofolate + 2 NAD+ <=> Folate + 2 NADH + 2 H+ (R00937, EC 1.5.1.3). Catalysed by dihydrofolate reductase: FX988_03178.
Tetrahydrofolate <=> THF-L-glutamate. ATP + Tetrahydrofolate + L-Glutamate <=> ADP + Orthophosphate + THF-L-glutamate (R00942, EC 6.3.2.17). Catalysed by dihydrofolate synthase / folylpolyglutamate synthase: FX988_01025.
Folate => Tetrahydrofolate. Tetrahydrofolate + 2 NADP+ <=> Folate + 2 NADPH + 2 H+ (R00940, EC 1.5.1.3). Catalysed by dihydrofolate reductase: FX988_03178.
Dihydrofolate <=> Folate. Dihydrofolate + NADP+ <=> Folate + NADPH + H+ (R02236, EC 1.5.1.3). Catalysed by dihydrofolate reductase: FX988_03178.
Tetrahydrobiopterin => 4a-Hydroxytetrahydrobiopterin. L-Phenylalanine + Tetrahydrobiopterin + Oxygen <=> L-Tyrosine + 4a-Hydroxytetrahydrobiopterin (R07211, EC 1.14.16.1). Catalysed by phenylalanine-4-hydroxylase: FX988_03916.
4a-Hydroxytetrahydrobiopterin => Dihydrobiopterin. 4a-Hydroxytetrahydrobiopterin <=> Dihydrobiopterin + H2O (R04734, EC 4.2.1.96). Catalysed by 4a-hydroxytetrahydrobiopterin dehydratase: FX988_00939.
7,8-Dihydrobiopterin => Tetrahydrobiopterin. Tetrahydrobiopterin + NADP+ <=> 7,8-Dihydrobiopterin + NADPH + H+ (R11765, EC 1.5.1.3, 1.5.1.33). Catalysed by dihydrofolate reductase: FX988_03178; pteridine reductase: FX988_00857.
Molybdoenzyme molybdenum cofactor => Guanylyl molybdenum cofactor. Molybdoenzyme molybdenum cofactor + GTP <=> Guanylyl molybdenum cofactor + Diphosphate (R11581, EC 2.7.7.77). Catalysed by molybdenum cofactor guanylyltransferase: FX988_00413.
Molybdoenzyme molybdenum cofactor => Cytidylyl molybdenum cofactor. Molybdoenzyme molybdenum cofactor + CTP <=> Cytidylyl molybdenum cofactor + Diphosphate (R11582, EC 2.7.7.76). Catalysed by molybdenum cofactor cytidylyltransferase: FX988_00879.
Chorismate => 4-Amino-4-deoxychorismate. Chorismate + L-Glutamine <=> 4-Amino-4-deoxychorismate + L-Glutamate (R01716, EC 2.6.1.85). Catalysed by para-aminobenzoate synthetase component II: FX988_01931; para-aminobenzoate synthetase component I: FX988_01007.
4-Amino-4-deoxychorismate => 4-Aminobenzoate. 4-Amino-4-deoxychorismate <=> 4-Aminobenzoate + Pyruvate (R05553, EC 4.1.3.38). Catalysed by 4-amino-4-deoxychorismate lyase: FX988_00455.
Biopterin => Tetrahydrobiopterin. Tetrahydrobiopterin + 2 NADP+ <=> Biopterin + 2 NADPH + 2 H+ (R01812, EC 1.5.1.33). Catalysed by pteridine reductase: FX988_00857.
Biopterin => 7,8-Dihydrobiopterin. 7,8-Dihydrobiopterin + NADP+ <=> Biopterin + NADPH + H+ (R12644, EC 1.5.1.33). Catalysed by pteridine reductase: FX988_00857.
THF-polyglutamate <=> THF-polyglutamate. ATP + THF-polyglutamate(n) + L-Glutamate <=> ADP + Orthophosphate + THF-polyglutamate(n+1) (R04241, EC 6.3.2.17). Catalysed by dihydrofolate synthase / folylpolyglutamate synthase: FX988_01025.

[Modules complete in this genome]
Tetrahydrofolate biosynthesis, GTP => THF (M00126)
Molybdenum cofactor biosynthesis, GTP => molybdenum cofactor (M00880)
